MapMan bin: Coenzyme metabolism > tetrahydrofolate metabolism > gamma-glutamyl hydrolase (GGH)
Species: Oryza alta
Database: MapMan bin assignment (PLAZA 5.0)
Identifier: 7.5.8
Parent bin: Coenzyme metabolism > tetrahydrofolate metabolism

Genes assigned to this bin (2):
- GWHGAZTO035731
- GWHGAZTO084659
